# Integrated stress response (ISR) signaling pathway - Brevundimonas intermedia
KEGG pathway bir04156
Organism: Brevundimonas intermedia (Prokaryotes > Bacteria > Alphaproteobacteria > Brevundimonas)
Projected from a reference pathway through KEGG orthologs, so not all of it need apply to this organism.
Only part of this genome's gene assignments is listed here.
Class: Cellular Processes > Cell growth and death

## Genes
- dnaK (ACETKC_00445): molecular chaperone DnaK [K04043]
- groL (ACETKC_17370): chaperonin GroEL [K04077; EC 5.6.1.7]
